One subsystem of EMBL GEMs Occidentia massiliensis Os18, a genome-scale metabolic model of Occidentia massiliensis Os18: 5 reactions and 1 gene.
The model file names no subsystems; reactions are grouped by the subsystem or pathway that their identifiers have in BiGG, VMH, KEGG or MetaCyc, so a group may be only a fragment of its pathway.

1. 2hh24dd hydratase
   H2O + 2-Hydroxyhepta-2-4-dienedioate => 4-Hydroxy-2-ketopimelate  (cytosol)

2. 4h2kpi Lyase, EC 4.1.2.52
   4-Hydroxy-2-ketopimelate => Pyruvate + Succinic semialdehyde  (cytosol)

3. 4 hydroxyphenylacetate 3 monooxygenase FADH2, EC 1.14.14.9
   FADH2 + O2 + 4-Hydroxyphenylacetate => FAD + H2O + 3-4-Dihydroxyphenylacetate  (cytosol)

4. 3 4 dihydroxyphenylacetate 2 3 dioxygenase, EC 1.13.11.15
   O2 + 3-4-Dihydroxyphenylacetate => H+ + 2-Hydroxy-5-carboxymethylmuconate-Semialdehyde  (cytosol)
   Genes: WP_019231529.1

5. 4 carboxy 2 hydroxymuconate 6 semialdehyde dehydrogenase, EC 1.2.1.60
   H2O + NAD+ + 2-Hydroxy-5-carboxymethylmuconate-Semialdehyde => 2 H+ + NADH + 5-Carboxymethyl-2-hydroxymuconate  (cytosol)

Subsystem: 4 hydroxyphenylacetate catabolism